Organism: Gaeumannomyces tritici R3-111a-1. Proteins placed by automatic annotation (unreviewed entries).

Sub-pathway: sulfite from sulfate
Step 1 of 3: sulfate adenylyltransferase (EC 2.7.7.4); adenylyl-sulfate kinase (EC 2.7.1.25). Genes: 20345183 (J3NTX6)
  sulfate + ATP + H(+) = adenosine 5'-phosphosulfate + diphosphate [RHEA:18133]
  adenosine 5'-phosphosulfate + ATP = 3'-phosphoadenylyl sulfate + ADP + H(+) [RHEA:24152]
Step 2 of 3: adenylyl-sulfate kinase (EC 2.7.1.25). Genes: 20341726 (J3NJ34)
  adenosine 5'-phosphosulfate + ATP = 3'-phosphoadenylyl sulfate + ADP + H(+) [RHEA:24152]

Pathway: hydrogen sulfide biosynthesis (sulfur metabolism) in Gaeumannomyces tritici R3-111a-1.
